UDP-N-acetyl-alpha-D-glucosamine biosynthesis in Madurella mycetomatis

Class: Nucleotide-sugar biosynthesis. Proteins placed by automatic annotation (unreviewed entries).

Sub-pathway: N-acetyl-alpha-D-glucosamine 1-phosphate from alpha-D-glucosamine 6-phosphate (route I)
Step 1 of 2: glucosamine-phosphate N-acetyltransferase (EC 2.3.1.4). Genes: MMYC01_204020 (A0A175W513), MMYC01_202285 (A0A175W864)
  D-glucosamine 6-phosphate + acetyl-CoA = N-acetyl-D-glucosamine 6-phosphate + CoA + H(+) [RHEA:10292]
Step 2 of 2: phosphoacetylglucosamine mutase (EC 5.4.2.3). Genes: MMYC01_202343 (A0A175WE09)
  N-acetyl-alpha-D-glucosamine 1-phosphate = N-acetyl-D-glucosamine 6-phosphate [RHEA:23804]

Sub-pathway: alpha-D-glucosamine 6-phosphate from D-fructose 6-phosphate
Step 1 of 1: glutamine--fructose-6-phosphate transaminase (isomerizing) (EC 2.6.1.16). Genes: MMYC01_206303 (A0A175VXW8)
  D-fructose 6-phosphate + L-glutamine = D-glucosamine 6-phosphate + L-glutamate [RHEA:13237]
